L-threonine degradation via propanoate pathway in Desulfotomaculum nigrificans CO-1-SRB

Class: Amino-acid degradation. Proteins placed by automatic annotation (unreviewed entries).

Sub-pathway: propanoate from L-threonine
Step 1 of 4: threonine ammonia-lyase (EC 4.3.1.19). Genes: Desca_0084 (F6B4G6)
  L-threonine = 2-oxobutanoate + NH4(+) [RHEA:22108]
